Organism: Paracoccus tegillarcae. Proteins placed by automatic annotation (unreviewed entries).

Other members. Genes: lspA (CUV01_08780, A0A2K9EJW5)

Pathway: lipoprotein biosynthesis (signal peptide cleavage) (protein modification) in Paracoccus tegillarcae.
